L-methionine biosynthesis via de novo pathway in Oryza sativa Indica Group

Class: Amino-acid biosynthesis. Proteins placed by automatic annotation (unreviewed entries).

Sub-pathway: L-homoserine from L-aspartate
Step 1 of 3: aspartate kinase (EC 2.7.2.4). Genes: OsI_05030 (B8A8I6), OsI_14341 (B8ANP4)
  L-aspartate + ATP = 4-phospho-L-aspartate + ADP [RHEA:23776]
Step 1 of 3: aspartate kinase (EC 2.7.2.4); homoserine dehydrogenase (EC 1.1.1.3). Genes: OsI_30761 (A2YZH8)
  L-aspartate + ATP = 4-phospho-L-aspartate + ADP [RHEA:23776]
  L-homoserine + NAD(+) = L-aspartate 4-semialdehyde + NADH + H(+) [RHEA:15757]
  L-homoserine + NADP(+) = L-aspartate 4-semialdehyde + NADPH + H(+) [RHEA:15761]
Step 2 of 3: aspartate-semialdehyde dehydrogenase (EC 1.2.1.11). Genes: OsI_13624 (B8AK88)
  L-aspartate 4-semialdehyde + phosphate + NADP(+) = 4-phospho-L-aspartate + NADPH + H(+) [RHEA:24284]
Step 3 of 3: homoserine dehydrogenase (EC 1.1.1.3). Genes: OsI_07919 (B8AES5), OsI_37318 (B8BLT4)
  L-homoserine + NADP(+) = L-aspartate 4-semialdehyde + NADPH + H(+) [RHEA:15761]

Sub-pathway: L-methionine from L-homocysteine (MetE route)
Step 1 of 1: 5-methyltetrahydropteroyltriglutamate--homocysteine S-methyltransferase (EC 2.1.1.14). Genes: OsI_39179 (A2ZMX3), OsI_39180 (B8BN41)
  5-methyltetrahydropteroyltri-L-glutamate + L-homocysteine = tetrahydropteroyltri-L-glutamate + L-methionine [RHEA:21196]

Not placed at a step:
Other members. Genes: OsI_09598 (B8AKZ6)
